A KEGG organism pathway
Organism: Pseudocercospora fijiensis (Eukaryotes > Fungi > Ascomycetes > Dothideomycetes)
The steps and any description are KEGG's general ones. This genome's genes are matched to them by orthology.

## Reactions
L-Methionine => S-Adenosyl-L-methionine. Orthophosphate + Diphosphate + S-Adenosyl-L-methionine <=> ATP + L-Methionine + H2O (R00177, EC 2.5.1.6). Catalysed by S-adenosylmethionine synthetase: MYCFIDRAFT_204187.
cis-beta-D-Glucosyl-2-hydroxycinnamate => cis-2-Hydroxycinnamate. cis-beta-D-Glucosyl-2-hydroxycinnamate + H2O <=> cis-2-Hydroxycinnamate + D-Glucose (R04998, EC 3.2.1.21). Catalysed by beta-glucosidase: MYCFIDRAFT_188014, MYCFIDRAFT_204005, MYCFIDRAFT_206185, MYCFIDRAFT_31787, MYCFIDRAFT_32170, MYCFIDRAFT_39128, MYCFIDRAFT_47523, MYCFIDRAFT_49936, MYCFIDRAFT_53765, MYCFIDRAFT_55724, MYCFIDRAFT_84912.
3-Dehydroshikimate => 3,5-Dehydroshikimate. 3-Dehydroshikimate + NADP+ <=> 3,5-Dehydroshikimate + NADPH + H+ (R12885, EC 1.1.1.25). Catalysed by pentafunctional AROM polypeptide: MYCFIDRAFT_38952.

This pathway is Biosynthesis of various plant secondary metabolites - Pseudocercospora fijiensis.
KEGG pathway pfj00999
Class: Metabolism > Biosynthesis of other secondary metabolites
